glycine biosynthesis

Organism: Rosa multiflora
Source: RmultifloraCyc enzyme list, placed on PMN pathways by enzyme name (computationally predicted pathway/genome database)

Identifier: GLYSYN2-PWY
Pathway class: Glycine Biosynthesis
Linked pathways: L-threonine -> L-threonine biosynthesis; L-serine -> L-serine biosynthesis I
Evidence in the reference record: computational

Summary (from the reference record of this pathway):
In plants, glycine can be generated from at least three routes. One involves serine hydroxymethyltransferase. Serine hydroxymethyltransferase catalyzes a reversible reaction, the interconversion of serine and glycine. The reaction equilibrium slightly favors glycine production. In leaves, during photorespiration when the high concentration of glycine is produced, the reaction is driven towards serine biosynthesis. In roots and other non-photorespiratory tissues, the enzyme more likely contributes to glycine biosynthesis. The Arabidopsis genome has at least five predicted serine hydroxymethyltransferase genes. Two of them have mitochondrial targeting signals, and the other three don't have any organelle targeting signals and probably cytosolic[PMID 10806255]. However, their molecular functions and in vivo roles remain to be characterized. Another route of glycine biosynthesis is via threonine aldolase, which converts threonine to glycine and acetaldehyde. There are two genes in Arabidopsis encoding functional threonine aldolase. Knock-out mutants of THA1 have a 50-fold buildup of threonine and a 50% decrease of glycine content in seedlings. Knock-out mutants of THA2 is lethal. The THA2 mutant can be rescued by overproduction of threonine deaminase, another route of threonine degradation, indicating that over-accumulation of threonine rather than the decrease of glycine causes the lethal phenotype. It also indicates that glycine production via the threonine aldolase route is not essential in Arabidopsis[PMID 17172352]. Glycine can also be produced from glyoxylate by glyoxylate aminotransferase. There are at least two distinct types of glyoxylate aminotransferase activities in plants. One has primarily serine:glyoxylate aminotransferase activity, the other exhibits primarily glutamate:glyoxylate aminotransferase activity. In Arabidopsis, a single gene, AGT1, encodes the former enzyme, whereas two genes AOAT1 (GGAT1) and AOAT2 (GGAT2) are responsible for the later enzyme activity. Mutations of AGT1 or AOAT1 indicate that both genes are important for photorespiration in the peroxisome[PMID 11309139, 12631323].

Reaction steps:
1. L-glutamate + glyoxylate <=> 2-oxoglutarate + glycine (EC 2.6.1.4; GLYCINE-AMINOTRANSFERASE-RXN)
   enzyme: glycine transaminase, encoded by RMU_SC0004083.1_G000010, RMU_SC0012180.1_G000006, RMU_CO8407365.1_G000001
2. glyoxylate + L-serine <=> glycine + hydroxypyruvate (EC 2.6.1.45; SERINE-GLYOXYLATE-AMINOTRANSFERASE-RXN)
   enzyme: serine-glyoxylate aminotransferase, encoded by RMU_SC0004083.1_G000010, RMU_CO8407365.1_G000001
3. L-threonine <=> glycine + acetaldehyde (EC 4.1.2.48, 4.1.2.5; THREONINE-ALDOLASE-RXN)
   enzyme: threonine aldolase, encoded by RMU_SC0000610.1_G000012, RMU_SC0011575.1_G000001
4. L-serine + a tetrahydrofolate <=> glycine + a 5,10-methylenetetrahydrofolate + H2O (EC 2.1.2.1; GLYOHMETRANS-RXN)
   enzyme: 5,10-methylenetetrahydrofolate:glycine hydroxymethyltransferase, encoded by RMU_SC0014097.1_G000001, RMU_SC0000029.1_G000053, RMU_SC0015730.1_G000001, RMU_SC0016269.1_G000001, RMU_SC0005327.1_G000009, RMU_SC0000324.1_G000020, RMU_SC0006510.1_G000006, RMU_SC0022178.1_G000001, RMU_SC0001498.1_G000007, RMU_SC0001870.1_G000018, RMU_SC0008298.1_G000001, RMU_CO8379585.1_G000001, RMU_CO8421897.1_G000001, RMU_CO8424867.1_G000001

Genes (19): RMU_SC0004083.1_G000010, RMU_SC0012180.1_G000006, RMU_CO8407365.1_G000001, RMU_SC0000610.1_G000012, RMU_SC0011575.1_G000001, RMU_SC0014097.1_G000001, RMU_SC0000029.1_G000053, RMU_SC0015730.1_G000001, RMU_SC0016269.1_G000001, RMU_SC0005327.1_G000009, RMU_SC0000324.1_G000020, RMU_SC0006510.1_G000006, RMU_SC0022178.1_G000001, RMU_SC0001498.1_G000007, RMU_SC0001870.1_G000018, RMU_SC0008298.1_G000001, RMU_CO8379585.1_G000001, RMU_CO8421897.1_G000001, RMU_CO8424867.1_G000001
